MapMan bin: Photosynthesis > photorespiration > glycine decarboxylase complex > dihydrolipoyl dehydrogenase component L-protein
Species: Zostera marina
Database: MapMan bin assignment (PLAZA 5.0)
Identifier: 1.3.4.3
Parent bin: Photosynthesis > photorespiration > glycine decarboxylase complex

Genes assigned to this bin (1):
- Zosma01g37120
